Ubiquitin mediated proteolysis - Antennarius striatus (striated frogfish)
KEGG pathway astr04120
Organism: Antennarius striatus (striated frogfish) (Eukaryotes > Animals > Fishes > other Teleostei)
Derived from the reference map by orthology, which does not show that the pathway is active here.
Class: Genetic Information Processing > Folding, sorting and degradation

[Genes]
- ube2r2 (137595444): (RefSeq) ubiquitin-conjugating enzyme E2 R2 [K02207; EC 2.3.2.23]
- 137599209: ubiquitin-conjugating enzyme E2 R2-like [K02207; EC 2.3.2.23]
- 137611749: ubiquitin-conjugating enzyme E2 R1-like [K02207; EC 2.3.2.23]
- uba52 (137598527): ubiquitin-large subunit ribosomal protein L40e [K02927]
- rps27a (137603312): ubiquitin-small subunit ribosomal protein S27Ae [K02977]
- skp1 (137605910): S-phase kinase-associated protein 1 [K03094]
- traf6 (137591680): (RefSeq) TNF receptor-associated factor 6 [K03175; EC 2.3.2.27]
- uba7 (137595270): (RefSeq) ubiquitin-like modifier-activating enzyme 1 [K03178; EC 6.2.1.45]
- uba1 (137608171): (RefSeq) ubiquitin-like modifier-activating enzyme 1 [K03178; EC 6.2.1.45]
- 137614225: cullin 1 [K03347]
- anapc1 (137603788): anaphase-promoting complex subunit 1 [K03348]
- anapc2 (137610104): anaphase-promoting complex subunit 2 [K03349]
- cdc27 (137610192): anaphase-promoting complex subunit 3 [K03350]
- anapc4 (137598674): anaphase-promoting complex subunit 4 [K03351]
- anapc5 (137593156): anaphase-promoting complex subunit 5 [K03352]
- cdc16 (137605225): anaphase-promoting complex subunit 6 [K03353]
- anapc7 (137592640): anaphase-promoting complex subunit 7 [K03354]
- cdc23 (137606194): anaphase-promoting complex subunit 8 [K03355]
- anapc10 (137590161): anaphase-promoting complex subunit 10 [K03357]
- anapc11 (137599820): anaphase-promoting complex subunit 11 [K03358]
- cdc26 (137608219): anaphase-promoting complex subunit 12 [K03359]
- fbxw11a (137602381): F-box and WD-40 domain protein 1/11 [K03362]
- 137612309: cell division cycle protein 20 homolog [K03363]
- fzr1b (137612098): fizzy-related protein homolog [K03364]
- 137594248: E3 ubiquitin-protein ligase RBX1 [K03868; EC 2.3.2.32]
- 137608702: E3 ubiquitin-protein ligase RBX1-like [K03868; EC 2.3.2.32]
- 137609908: E3 ubiquitin-protein ligase RBX1-like [K03868; EC 2.3.2.32]
- cul2 (137587505): cullin 2 [K03870]
- vhl (137595519): von Hippel-Lindau disease tumor supressor [K03871]
- eloca (137614137): elongin-C [K03872]
- 137587992: elongin-B [K03873]
- elob (137609623): elongin-B [K03873]
- skp2 (137608357): F-box and leucine-rich repeat protein 1 (S-phase kinase-associated protein 2) [K03875]
- siah1 (137594342): (RefSeq) E3 ubiquitin-protein ligase Siah1 isoform X1 [K04506; EC 2.3.2.27]
- ube2l3b (137592649): (RefSeq) ubiquitin-conjugating enzyme E2 L3b [K04552; EC 2.3.2.23]
- ube2l3a (137608228): (RefSeq) ubiquitin-conjugating enzyme E2 L3a [K04552; EC 2.3.2.23]
- 137595208: ubiquitin-conjugating enzyme E2 J2 [K04554; EC 2.3.2.23]
- 137595756: ubiquitin-conjugating enzyme E2 J2-like [K04554; EC 2.3.2.23]
- ube2g2 (137604641): (RefSeq) ubiquitin-conjugating enzyme E2 G2 [K04555; EC 2.3.2.23]
- 137604182: E3 ubiquitin-protein ligase parkin-like [K04556; EC 2.3.2.31]
- ube2kb (137599656): (RefSeq) ubiquitin-conjugating enzyme E2Kb (UBC1 homolog, yeast) [K04649; EC 2.3.2.23]
- 137602522: ubiquitin-conjugating enzyme E2 K isoform X1 [K04649; EC 2.3.2.23]
- 137599973: E3 ubiquitin-protein ligase SMURF2-like [K04678; EC 2.3.2.26]
- smurf1 (137609509): (RefSeq) E3 ubiquitin-protein ligase SMURF1 isoform X1 [K04678; EC 2.3.2.26]
- smurf2 (137610197): (RefSeq) E3 ubiquitin-protein ligase SMURF2 [K04678; EC 2.3.2.26]
- 137600854: suppressor of cytokine signaling 1 [K04694]
- socs1a (137610318): suppressor of cytokine signaling 1 [K04694]
- socs3b (137588467): suppressor of cytokine signaling 3 [K04696]
- 137609552: suppressor of cytokine signaling 3 [K04696]
- pias1b (137593622): E3 SUMO-protein ligase PIAS1 [K04706; EC 2.3.2.-]
- 137595774: E3 SUMO-protein ligase PIAS1 [K04706; EC 2.3.2.-]
- cbl (137596639): (RefSeq) E3 ubiquitin-protein ligase CBL [K04707; EC 2.3.2.27]
- 137606063: E3 ubiquitin-protein ligase CBL-like [K04707; EC 2.3.2.27]
- xiap (137602628): (RefSeq) E3 ubiquitin-protein ligase XIAP isoform X1 [K04725; EC 2.3.2.27]
- wwp2 (137593396): (RefSeq) NEDD4-like E3 ubiquitin-protein ligase WWP2 isoform X1 [K05630; EC 2.3.2.26]
- itcha (137595402): (RefSeq) itchy E3 ubiquitin protein ligase a [K05632; EC 2.3.2.26]
- itchb (137608099): (RefSeq) itchy E3 ubiquitin protein ligase b [K05632; EC 2.3.2.26]
- 137587658: NEDD4-like E3 ubiquitin-protein ligase WWP1 isoform X1 [K05633; EC 2.3.2.26]
- mdm2 (137589130): (RefSeq) E3 ubiquitin-protein ligase Mdm2 [K06643; EC 2.3.2.27]
- ube2c (137595189): (RefSeq) ubiquitin-conjugating enzyme E2 C [K06688; EC 2.3.2.23]
- ube2d4 (137592511): (RefSeq) ubiquitin-conjugating enzyme E2 D4 [K06689; EC 2.3.2.23]
- 137602497: ubiquitin-conjugating enzyme E2-17 kDa-like isoform X1 [K06689; EC 2.3.2.23]
- ube2d2 (137602663): (RefSeq) ubiquitin-conjugating enzyme E2 D2 [K06689; EC 2.3.2.23]
- 137603338: ubiquitin-conjugating enzyme E2-17 kDa-like isoform X1 [K06689; EC 2.3.2.23]
- 137603339: ubiquitin-conjugating enzyme E2 D4-like [K06689; EC 2.3.2.23]
- 137611441: ubiquitin-conjugating enzyme E2-17 kDa-like isoform X1 [K06689; EC 2.3.2.23]
- rhobtb4 (137592070): Rho-related BTB domain-containing protein 1/2 [K07868]
- 137592528: Rho-related BTB domain-containing protein 1/2 [K07868]
- 137591507: E3 ubiquitin-protein ligase Midline-1-like [K08285; EC 2.3.2.27]
- mid1 (137605313): (RefSeq) E3 ubiquitin-protein ligase Midline-1 isoform X1 [K08285; EC 2.3.2.27]
- 137608962: polyubiquitin-C-like isoform X1 [K08770]
- 137588335: E3 ubiquitin-protein ligase CHIP-like [K09561; EC 2.3.2.27]
- 137610128: E3 ubiquitin-protein ligase CHIP-like [K09561; EC 2.3.2.27]
- fbxo2 (137595970): F-box protein 2 [K10099]
- ddb2 (137593794): DNA damage-binding protein 2 [K10140]
- cop1 (137612106): (RefSeq) E3 ubiquitin-protein ligase COP1 [K10143; EC 2.3.2.27]
- rchy1 (137592732): (RefSeq) RING finger and CHY zinc finger domain-containing protein 1 [K10144; EC 2.3.2.27]
- 137590638: F-box and WD-40 domain protein 7 [K10260]
- fbxw7 (137599712): F-box and WD-40 domain protein 7 [K10260]
- fbxw8 (137592044): F-box and WD-40 domain protein 8 [K10264]
- si:rp71-68n21.9 (137605171): kelch-like protein 9/13 [K10447]
- klhl13 (137606520): kelch-like protein 9/13 [K10447]
- keap1b (137600163): kelch-like protein 19 [K10456]
- keap1a (137610972): kelch-like protein 19 [K10456]
- ercc8 (137592276): DNA excision repair protein ERCC-8 [K10570]
- det1 (137593937): de-etiolated-1 [K10571]
- 137602655: ubiquitin-conjugating enzyme E2 A-like [K10573; EC 2.3.2.23]
- ube2al (137605024): (RefSeq) ubiquitin conjugating enzyme E2 A, like [K10573; EC 2.3.2.23]
- ube2b (137606016): (RefSeq) ubiquitin-conjugating enzyme E2 B [K10574; EC 2.3.2.23]
- 137592641: ubiquitin-conjugating enzyme E2 G1-like [K10575; EC 2.3.2.23]
- ube2g1a (137605929): (RefSeq) ubiquitin-conjugating enzyme E2 G1a isoform X1 [K10575; EC 2.3.2.23]
- 137608647: ubiquitin-conjugating enzyme E2 G1-like isoform X1 [K10575; EC 2.3.2.23]
- ube2h (137589473): (RefSeq) ubiquitin-conjugating enzyme E2 H isoform X1 [K10576; EC 2.3.2.23]
- 137593757: ubiquitin-conjugating enzyme E2 H-like [K10576; EC 2.3.2.23]
- ube2ib (137588812): ubiquitin-conjugating enzyme E2 I [K10577]
- 137609392: ubiquitin-conjugating enzyme E2 I [K10577]
- ube2j1 (137613772): (RefSeq) ubiquitin-conjugating enzyme E2 J1 [K10578; EC 2.3.2.23]
- ube2m (137610008): (RefSeq) NEDD8-conjugating enzyme Ubc12 [K10579; EC 2.3.2.34]
- ube2nb (137589146): (RefSeq) ubiquitin-conjugating enzyme E2Nb isoform X1 [K10580; EC 2.3.2.23]
- ube2o (137600437): (RefSeq) (E3-independent) E2 ubiquitin-conjugating enzyme UBE2O isoform X1 [K10581; EC 2.3.2.24]
- 137593633: ubiquitin-conjugating enzyme E2 Q2-like isoform X1 [K10582; EC 2.3.2.23]
- 137598711: ubiquitin-conjugating enzyme E2 Q2-like isoform X1 [K10582; EC 2.3.2.23]
- ube2ql1 (137607864): (RefSeq) ubiquitin-conjugating enzyme E2Q-like protein 1 [K10582; EC 2.3.2.23]
- ube2s (137602169): (RefSeq) ubiquitin-conjugating enzyme E2 S [K10583; EC 2.3.2.23]
- ube2z (137609369): (RefSeq) ubiquitin-conjugating enzyme E2 Z [K10585; EC 2.3.2.23]
- birc6 (137604213): (RefSeq) baculoviral IAP repeat-containing protein 6 isoform X1 [K10586; EC 2.3.2.23]
- 137591431: ubiquitin-protein ligase E3A [K10587; EC 2.3.2.26]
- ube3a (137598923): (RefSeq) ubiquitin-protein ligase E3A [K10587; EC 2.3.2.26]
- ube3b (137592377): (RefSeq) ubiquitin-protein ligase E3B isoform X1 [K10588; EC 2.3.2.26]
- ube3c (137587818): (RefSeq) ubiquitin-protein ligase E3C [K10589; EC 2.3.2.26]
- trip12 (137596444): (RefSeq) E3 ubiquitin-protein ligase TRIP12 isoform X1 [K10590; EC 2.3.2.26]
- nedd4a (137606732): (RefSeq) E3 ubiquitin-protein ligase NEDD4 isoform X1 [K10591; EC 2.3.2.26]
- huwe1 (137588769): (RefSeq) E3 ubiquitin-protein ligase HUWE1 isoform X1 [K10592; EC 2.3.2.26]
- ubr5 (137601168): (RefSeq) E3 ubiquitin-protein ligase UBR5 isoform X1 [K10593; EC 2.3.2.26]
- herc1 (137606913): (RefSeq) probable E3 ubiquitin-protein ligase HERC1 isoform X1 [K10594; EC 2.3.2.26]
- 137608038: probable E3 ubiquitin-protein ligase HERC1 isoform X1 [K10594; EC 2.3.2.26]
- herc2 (137598416): (RefSeq) E3 ubiquitin-protein ligase HERC2 isoform X1 [K10595; EC 2.3.2.26]
- ube4a (137597055): (RefSeq) ubiquitin conjugation factor E4 A [K10596; EC 2.3.2.27]
- ube4b (137609040): (RefSeq) ubiquitin conjugation factor E4 B isoform X1 [K10597; EC 2.3.2.27]
- ppil2 (137592699): (RefSeq) RING-type E3 ubiquitin-protein ligase PPIL2 [K10598; EC 5.2.1.8]
- prpf19 (137602729): (RefSeq) pre-mRNA-processing factor 19 [K10599; EC 2.3.2.27]
- ubox5 (137592801): (RefSeq) RING finger protein 37 [K10600; EC 2.3.2.27]
- syvn1 (137602331): (RefSeq) E3 ubiquitin-protein ligase synoviolin isoform X1 [K10601; EC 2.3.2.27]
- 137601991: E3 ubiquitin-protein ligase NHLRC1-like [K10602; EC 2.3.2.27]
- aire (137612437): autoimmune regulator [K10603]
- mgrn1b (137609348): (RefSeq) E3 ubiquitin-protein ligase MGRN1b isoform X1 [K10604; EC 2.3.2.27]
- 137588704: breast cancer type 1 susceptibility protein homolog isoform X1 [K10605; EC 2.3.2.27]
- fancl (137603739): (RefSeq) E3 ubiquitin-protein ligase FANCL isoform X1 [K10606; EC 2.3.2.27]
- trim32 (137608179): (RefSeq) E3 ubiquitin-protein ligase TRIM32 [K10607; EC 2.3.2.27]
- trim37 (137606183): (RefSeq) E3 ubiquitin-protein ligase TRIM37 isoform X1 [K10608; EC 2.3.2.27]
- cul4a (137596755): cullin 4 [K10609]
- cul4b (137602490): cullin 4 [K10609]
- ddb1 (137596937): DNA damage-binding protein 1 [K10610]
- rnf7 (137596950): RING-box protein 2 [K10611]
- cul5b (137605965): cullin 5 [K10612]
- herc3 (137600490): (RefSeq) probable E3 ubiquitin-protein ligase HERC3 isoform X1 [K10614; EC 2.3.2.26]
- herc4 (137603521): (RefSeq) probable E3 ubiquitin-protein ligase HERC4 isoform X1 [K10615; EC 2.3.2.26]
- sae1 (137596758): (RefSeq) SUMO-activating enzyme subunit 1 [K10684; EC 6.2.1.45]
- uba2 (137593775): (RefSeq) SUMO-activating enzyme subunit 2 isoform X1 [K10685; EC 6.2.1.45]
- uba3 (137609966): (RefSeq) NEDD8-activating enzyme E1 catalytic subunit [K10686; EC 6.2.1.64]
- ube2f (137604858): (RefSeq) NEDD8-conjugating enzyme UBE2F [K10687; EC 2.3.2.34]
- ube2wb (137614204): (RefSeq) probable ubiquitin-conjugating enzyme E2 W-B [K10688; EC 2.3.2.23, 2.3.2.25]
- uba6 (137600826): (RefSeq) ubiquitin-like modifier-activating enzyme 6 [K10699; EC 6.2.1.45]
- anapc13 (137593947): anaphase-promoting complex subunit 13 [K12456]
- nedd4l (137608542): (RefSeq) E3 ubiquitin-protein ligase NEDD4-like isoform X1 [K13305; EC 2.3.2.26]
- birc2 (137605807): (RefSeq) baculoviral IAP repeat-containing protein 2 isoform X1 [K16060]
- birc7 (137588147): (RefSeq) baculoviral IAP repeat-containing protein 7 isoform X1 [K16061]
- pias2 (137592985): E3 SUMO-protein ligase PIAS2 [K16063; EC 2.3.2.-]
- pias4a (137599399): (RefSeq) E3 SUMO-protein ligase PIAS4-A [K16065; EC 2.3.2.27]
- 137601401: ubiquitin-conjugating enzyme E2 E1 [K20217; EC 2.3.2.23]
- ube2e2 (137601807): (RefSeq) ubiquitin-conjugating enzyme E2 E2 [K20217; EC 2.3.2.23]
- ube2e1 (137607093): (RefSeq) ubiquitin-conjugating enzyme E2 E1 [K20217; EC 2.3.2.23]
- cblc (137601726): (RefSeq) E3 ubiquitin-protein ligase CBL-C [K22518; EC 2.3.2.27]
- anapc15 (137596314): anaphase-promoting complex subunit 15 [K25228]
- anapc16 (137588106): anaphase-promoting complex subunit 16 [K25229]
